DTTP biosynthesis in Acinetobacter lanii

Class: Pyrimidine metabolism. Proteins placed by automatic annotation (unreviewed entries).

Member: thymidylate synthase (EC 2.1.1.45). Genes: thyA (G8D99_13040, A0A6G8S6V7)
  dUMP + (6R)-5,10-methylene-5,6,7,8-tetrahydrofolate = 7,8-dihydrofolate + dTMP [RHEA:12104]
